Organism: Sorghum bicolor
Source: MapMan bin assignment (PLAZA 5.0)

Genes assigned to this bin (1):
- LOC8068012 (uncharacterized LOC8068012)

MapMan bin: Photosynthesis > photophosphorylation > chlororespiration > NADH dehydrogenase-like (NDH) complex > assembly and maintenance > assembly factor (CRR41)
Identifier: 1.1.8.1.6.8
Parent bin: Photosynthesis > photophosphorylation > chlororespiration > NADH dehydrogenase-like (NDH) complex > assembly and maintenance
